Organism: Mus musculus
Source: Rat Genome Database disease ontology annotations
Evidence codes: ISO sequence orthology

Genes annotated directly (4):
- Atp5mc3 (ATP synthase membrane subunit c locus 3): ISO from ClinVar; ISO from OMIM
- Kansl1 (KAT8 regulatory NSL complex subunit 1): ISO from ClinVar PMID:25741868
- Kcnq2 (potassium voltage-gated channel, subfamily Q, member 2): ISO from ClinVar PMID:28492532
- Thoc6 (THO complex 6): ISO from ClinVar PMID:25741868

Genes annotated directly: ISO from ClinVar (5):
Ankrd11 Arid2 Kdm5b Kmt2c Pafah1b1

Disease: early-onset dystonia and/or spastic paraplegia
A dystonia characterized by variable onset of dystonia, spasticity, or both that has material basis in heterozygous mutation in the ATP5MC3 gene on chromosome 2q31.1.
Identifier: DOID:0070445
Synonyms: ATP5G3-ASSOCIATED DISORDER; DYTSPG
Parent terms: is a autosomal dominant disease; is a hereditary spastic paraplegia; is a dystonia
